Organism: Spodoptera exigua. Proteins placed by automatic annotation (unreviewed entries).

Sub-pathway: acetoacetate and fumarate from L-phenylalanine
Step 1 of 6: phenylalanine 4-monooxygenase (EC 1.14.16.1). Genes: HW555_007781 (A0A835GFK3)
  (6R)-L-erythro-5,6,7,8-tetrahydrobiopterin + L-phenylalanine + O2 = (4aS,6R)-4a-hydroxy-L-erythro-5,6,7,8-tetrahydrobiopterin + L-tyrosine [RHEA:20273]
Step 2 of 6: tyrosine transaminase (EC 2.6.1.5); aromatic-amino-acid transaminase (EC 2.6.1.57). Genes: HW555_006579 (A0A835L584)
  L-tyrosine + 2-oxoglutarate = 3-(4-hydroxyphenyl)pyruvate + L-glutamate [RHEA:15093]
Step 4 of 6: homogentisate 1,2-dioxygenase (EC 1.13.11.5). Genes: HW555_000383 (A0A835GTI4)
  homogentisate + O2 = 4-maleylacetoacetate + H(+) [RHEA:15449]
Step 5 of 6: maleylacetoacetate isomerase (EC 5.2.1.2); glutathione transferase (EC 2.5.1.18). Genes: HW555_003147 (A0A835LDH0)
  4-maleylacetoacetate = 4-fumarylacetoacetate [RHEA:14817]
  RX + glutathione = an S-substituted glutathione + a halide anion + H(+) [RHEA:16437]
Step 6 of 6: fumarylacetoacetase (EC 3.7.1.2). Genes: HW555_002765 (A0A835GMR3)
  4-fumarylacetoacetate + H2O = acetoacetate + fumarate + H(+) [RHEA:10244]

Pathway: L-phenylalanine degradation (amino-acid degradation) in Spodoptera exigua.
